EMBL GEMs Shewanella amazonensis SB2B: Murein Recycling
Organism: Shewanella amazonensis SB2B
29 reactions and 23 genes.
The model file names no subsystems; reactions are grouped by the subsystem or pathway that their identifiers have in BiGG, VMH, KEGG or MetaCyc, so a group may be only a fragment of its pathway.

1. L-alanyl-gamma-glutamate epimerase (ALAGLUE), EC 5.1.1.20
   L-alanine-D-glutamate <-> L-alanine-L-glutamate  (cytosol)

2. L-alanyl-gamma-L-glutamate peptidase (LALGP), EC 3.4.13.18
   L-alanine-L-glutamate + H2O -> L-Alanine + L-Glutamate  (cytosol)
   Genes: WP_011760628.1

3. Murein D,D-endopeptidase (murein3px4p) (periplasm) (MDDEP2pp)
   H2O + Two disacharide linked murein units, tripeptide crosslinked tetrapeptide (A2pm->D-ala) (middle of chain) -> Two linked disacharide tetrapeptide and tripeptide murein units (uncrosslinked, middle of chain)  (periplasm)
   Genes: WP_011758195.1 or WP_083766408.1

4. Murein lytic transglycosylase (murein4p3p) (periplasm) (MLTGY2pp)
   Two linked disacharide tetrapeptide and tripeptide murein units (uncrosslinked, middle of chain) -> N-Acetyl-D-glucosamine(anhydrous)N-Acetylmuramyl-tripeptide + N-Acetyl-D-glucosamine(anhydrous)N-Acetylmuramyl-tetrapeptide  (periplasm)
   Genes: WP_011759998.1 or WP_011760008.1 or WP_011760464.1 or WP_011760699.1 or WP_011761668.1 or WP_083766422.1

5. N-Acetyl-D-glucosamine(anhydrous)N-Acetylmuramyl-tripeptide amidase (periplasm) (AGM3PApp)
   N-Acetyl-D-glucosamine(anhydrous)N-Acetylmuramyl-tripeptide + H2O -> L-alanine-D-glutamate-meso-2,6-diaminoheptanedioate + N-Acetyl-D-glucosamine(anhydrous)N-Acetylmuramic acid  (periplasm)
   Genes: WP_011761135.1

6. GlcNAc-anhMurNAc transport in via proton symport (periplasm) (AGMt2pp)
   N-Acetyl-D-glucosamine(anhydrous)N-Acetylmuramic acid [periplasm] + H+ [periplasm] -> N-Acetyl-D-glucosamine(anhydrous)N-Acetylmuramic acid [cytosol] + H+ [cytosol]
   Genes: WP_011760665.1

7. N-Acetyl-D-glucosamine(anhydrous)N-Acetylmuramyl beta -1,4-N-acetylglucosaminidase (AGMH)
   N-Acetyl-D-glucosamine(anhydrous)N-Acetylmuramic acid + H2O -> N-Acetyl-D-glucosamine + 1,6-anhydrous-N-Acetylmuramate  (cytosol)
   Genes: WP_011759441.1

8. N-acetylglucosamine kinase (ACGAMK), EC 2.7.1.59
   N-Acetyl-D-glucosamine + ATP -> N-Acetyl-D-glucosamine 6-phosphate + ADP + H+  (cytosol)
   Genes: WP_011759313.1

9. 1,6-anhydrous-N-Acetylmuramate kinase (ANHMK)
   1,6-anhydrous-N-Acetylmuramate + ATP + H2O -> N-acetylmuramate 6-phosphate + ADP + H+  (cytosol)
   Genes: WP_011758965.1

10. GlcNAc-anhMurNAc tripeptide transport in via proton symport (periplasm) (AGM3Pt2pp)
   N-Acetyl-D-glucosamine(anhydrous)N-Acetylmuramyl-tripeptide [periplasm] + H+ [periplasm] -> N-Acetyl-D-glucosamine(anhydrous)N-Acetylmuramyl-tripeptide [cytosol] + H+ [cytosol]
   Genes: WP_011760665.1

11. N-Acetyl-D-glucosamine(anhydrous)N-Acetylmuramyl-tripeptide amidase (AGM3PA)
   N-Acetyl-D-glucosamine(anhydrous)N-Acetylmuramyl-tripeptide + H2O -> L-alanine-D-glutamate-meso-2,6-diaminoheptanedioate + N-Acetyl-D-glucosamine(anhydrous)N-Acetylmuramic acid  (cytosol)
   Genes: WP_011758493.1

12. UDP-N-acetylmuramate:L-alanyl-gamma-D-glutamyl-meso-diaminopimelate ligase (UM3PL)
   L-alanine-D-glutamate-meso-2,6-diaminoheptanedioate + ATP + UDP-N-acetylmuramate -> ADP + H+ + Phosphate + UDP-N-acetylmuramoyl-L-alanyl-D-gamma-glutamyl-meso-2,6-diaminopimelate  (cytosol)
   Genes: WP_011758886.1

13. N-Acetyl-D-glucosamine(anhydrous)N-Acetylmuramyl-tripeptide beta -1,4-N-acetylglucosaminidase (AGM3PH)
   N-Acetyl-D-glucosamine(anhydrous)N-Acetylmuramyl-tripeptide + H2O -> N-Acetyl-D-glucosamine + 1,6-anhydrous-N-Acetylmuramyl-tripeptide  (cytosol)
   Genes: WP_011759441.1

14. Anhydrous-N-Acetylmuramyl-tripeptide amidase (AM3PA)
   1,6-anhydrous-N-Acetylmuramyl-tripeptide + H2O -> L-alanine-D-glutamate-meso-2,6-diaminoheptanedioate + 1,6-anhydrous-N-Acetylmuramate  (cytosol)
   Genes: WP_011758493.1

15. N-Acetyl-D-glucosamine(anhydrous)N-Acetylmuramyl-tetrapeptide amidase (periplasm) (AGM4PApp)
   N-Acetyl-D-glucosamine(anhydrous)N-Acetylmuramyl-tetrapeptide + H2O -> L-alanine-D-glutamate-meso-2,6-diaminoheptanedioate-D-alanine + N-Acetyl-D-glucosamine(anhydrous)N-Acetylmuramic acid  (periplasm)
   Genes: WP_011761135.1

16. GlcNAc-anhMurNAc tetrapeptide transport in via proton symport (periplasm) (AGM4Pt2pp)
   N-Acetyl-D-glucosamine(anhydrous)N-Acetylmuramyl-tetrapeptide [periplasm] + H+ [periplasm] -> N-Acetyl-D-glucosamine(anhydrous)N-Acetylmuramyl-tetrapeptide [cytosol] + H+ [cytosol]
   Genes: WP_011760665.1

17. N-Acetyl-D-glucosamine(anhydrous)N-Acetylmuramyl-tetrapeptide amidase (AGM4PA)
   N-Acetyl-D-glucosamine(anhydrous)N-Acetylmuramyl-tetrapeptide + H2O -> L-alanine-D-glutamate-meso-2,6-diaminoheptanedioate-D-alanine + N-Acetyl-D-glucosamine(anhydrous)N-Acetylmuramic acid  (cytosol)
   Genes: WP_011758493.1

18. UDP-N-acetylmuramate:L-alanyl-gamma-D-glutamyl-meso-diaminopimelate-D-alanine ligase (UM4PL)
   L-alanine-D-glutamate-meso-2,6-diaminoheptanedioate-D-alanine + ATP + UDP-N-acetylmuramate -> ADP + H+ + Phosphate + UDP-N-acetylmuramoyl-L-alanyl-D-gamma-glutamyl-meso-2,6-diaminopimelate-D-alanine  (cytosol)
   Genes: WP_011758886.1

19. UDP-N-acetylmuramoyl-L-alanyl-D-gamma-glutamyl-meso-2,6-diaminopimelate-D-alanine L,D-carboxypeptidase (UM4PCP)
   H2O + UDP-N-acetylmuramoyl-L-alanyl-D-gamma-glutamyl-meso-2,6-diaminopimelate-D-alanine -> D-Alanine + UDP-N-acetylmuramoyl-L-alanyl-D-gamma-glutamyl-meso-2,6-diaminopimelate  (cytosol)

20. N-Acetyl-D-glucosamine(anhydrous)N-Acetylmuramyl-tetrapeptide beta -1,4-N-acetylglucosaminidase (AGM4PH)
   N-Acetyl-D-glucosamine(anhydrous)N-Acetylmuramyl-tetrapeptide + H2O -> N-Acetyl-D-glucosamine + 1,6-anhydrous-N-Acetylmuramyl-tetrapeptide  (cytosol)
   Genes: WP_011759441.1

21. Anhydrous-N-Acetylmuramyl-tetrapeptide amidase (AM4PA)
   1,6-anhydrous-N-Acetylmuramyl-tetrapeptide + H2O -> L-alanine-D-glutamate-meso-2,6-diaminoheptanedioate-D-alanine + 1,6-anhydrous-N-Acetylmuramate  (cytosol)
   Genes: WP_011758493.1

22. Murein D,D-endopeptidase (murein5px4p) (periplasm) (MDDEP3pp)
   H2O + Two disacharide linked murein units, pentapeptide crosslinked tetrapeptide (A2pm->D-ala) (middle of chain) -> Two linked disacharide pentapeptide and tetrapeptide murein units (uncrosslinked, middle of chain)  (periplasm)
   Genes: WP_011758195.1 or WP_083766408.1

23. Murein D,D-endopeptidase (murein4px4px4p) (periplasm) (MDDEP4pp)
   H2O + Three disacharide linked murein units (tetrapeptide crosslinked tetrapeptide (A2pm->D-ala) & tetrapeptide corsslinked tetrapeptide (A2pm->D-ala)) (middle of chain) -> Three disacharide linked murein units (tetrapeptide crosslinked tetrapeptide (A2pm->D-ala), one uncrosslinked tetrapaptide) (middle of chain)  (periplasm)
   Genes: WP_011758195.1 or WP_083766408.1

24. Murein lytic transglycosylase (murein4px4p4p) (periplasm) (MLTGY4pp)
   Three disacharide linked murein units (tetrapeptide crosslinked tetrapeptide (A2pm->D-ala), one uncrosslinked tetrapaptide) (middle of chain) -> N-Acetyl-D-glucosamine(anhydrous)N-Acetylmuramyl-tetrapeptide + Two disacharide linked murein units, tetrapeptide corsslinked tetrapeptide (A2pm->D-ala) (middle of chain)  (periplasm)
   Genes: WP_011759998.1 or WP_011760008.1 or WP_011760464.1 or WP_011760699.1 or WP_011761668.1 or WP_083766422.1

25. Murein D,D-endopeptidase (murein4px4p) (periplasm) (MDDEP1pp)
   H2O + Two disacharide linked murein units, tetrapeptide corsslinked tetrapeptide (A2pm->D-ala) (middle of chain) -> Two linked disacharide tetrapeptide murein units (uncrosslinked, middle of chain)  (periplasm)
   Genes: WP_011758195.1 or WP_083766408.1

26. Murein lytic transglycosylase (murein4p4p) (periplasm) (MLTGY1pp)
   Two linked disacharide tetrapeptide murein units (uncrosslinked, middle of chain) -> 2 N-Acetyl-D-glucosamine(anhydrous)N-Acetylmuramyl-tetrapeptide  (periplasm)
   Genes: WP_011759998.1 or WP_011760008.1 or WP_011760464.1 or WP_011760699.1 or WP_011761668.1 or WP_083766422.1

27. Murein L,D-endopeptidase (murein3px3p) (periplasm) (MLDEP1pp)
   H2O + Two disacharide linked murein units, tripeptide crosslinked tripeptide (A2pm->A2pm) (middle of chain) -> Two linked disacharide tripeptide murein units (uncrosslinked, middle of chain)  (periplasm)
   Genes: WP_011758182.1 or WP_011758482.1 or WP_011759385.1 or WP_011759836.1 or WP_011760026.1 or WP_011761550.1 or WP_011761551.1

28. Murein lytic transglycosylase (murein3p3p) (periplasm) (MLTGY3pp)
   Two linked disacharide tripeptide murein units (uncrosslinked, middle of chain) -> 2 N-Acetyl-D-glucosamine(anhydrous)N-Acetylmuramyl-tripeptide  (periplasm)
   Genes: WP_011759998.1 or WP_011760008.1 or WP_011760464.1 or WP_011760699.1 or WP_011761668.1 or WP_083766422.1

29. Murein L,D-endopeptidase (murein5px3p) (periplasm) (MLDEP2pp)
   H2O + Two disacharide linked murein units, pentapeptide corsslinked tripeptide (A2pm->A2pm) (middle of chain) -> Two linked disacharide pentapeptide and tripeptide murein units (uncrosslinked, middle of chain)  (periplasm)
   Genes: WP_011758182.1 or WP_011758482.1 or WP_011759385.1 or WP_011759836.1 or WP_011760026.1 or WP_011761550.1 or WP_011761551.1